Propanoate metabolism - Mycoplasmopsis fermentans M64
KEGG pathway mfm00640
Organism: Mycoplasmopsis fermentans M64 (Prokaryotes > Bacteria > Mycoplasmatota > Mycoplasmopsis)
Genes are placed on KEGG's reference pathway by orthology. The organism may not use every step.
Class: Metabolism > Carbohydrate metabolism

## Reactions
  Propanoyl phosphate <=> Propanoyl-CoA. Propanoyl-CoA + Orthophosphate <=> Propanoyl phosphate + CoA (R00921, EC 2.3.1.8). Catalysed by phosphate acetyltransferase: pta (MfeM64YM_0194).
  Enzyme N6-(dihydrolipoyl)lysine => Enzyme N6-(lipoyl)lysine. Enzyme N6-(dihydrolipoyl)lysine + NAD+ <=> Enzyme N6-(lipoyl)lysine + NADH + H+ (R07618, EC 1.8.1.4). Catalysed by dihydrolipoyl dehydrogenase: pdhD (MfeM64YM_0827).
  Propanoate <=> Propanoyl phosphate. ATP + Propanoate <=> ADP + Propanoyl phosphate (R01353, EC 2.7.2.1). Catalysed by acetate kinase: ackA (MfeM64YM_0193).
